# Coenzyme metabolism > chlorophyll metabolism > chlorophyll biosynthesis > protochlorophyllide oxidoreductase (POR) activities > light-dependent POR chaperone (CPP1)

Organism: Solanum lycopersicum
Source: MapMan bin assignment (MapMan store resource 539)

Genes assigned to this bin (2):
- LOC101249520 (protein CHAPERONE-LIKE PROTEIN OF POR1, chloroplastic)
- LOC101267977 (protein CHAPERONE-LIKE PROTEIN OF POR1, chloroplastic)

Identifier: 7.13.1.4.2
Parent bin: Coenzyme metabolism > chlorophyll metabolism > chlorophyll biosynthesis > protochlorophyllide oxidoreductase (POR) activities
